Ether lipid biosynthesis in Tinamus guttatus

Class: Glycerolipid metabolism. Proteins placed by automatic annotation (unreviewed entries).

Member: alkylglycerone-phosphate synthase (EC 2.5.1.26). Genes: N309_04929 (A0A099YYZ3)
  a long chain fatty alcohol + a 1-acylglycerone 3-phosphate = a 1-O-alkylglycerone 3-phosphate + a long-chain fatty acid + H(+) [RHEA:36171]
  1-hexadecanoylglycerone 3-phosphate + hexadecan-1-ol = 1-O-hexadecylglycerone 3-phosphate + hexadecanoate + H(+) [RHEA:40659]
  1-hexadecanoylglycerone 3-phosphate + a long-chain fatty acid = a 1-acylglycerone 3-phosphate + hexadecanoate [RHEA:40727]
